RNA processing > organelle machinery > post-transcriptional gene expression regulation > plastidial transcript stability factor (HCF107)
Oryza sativa ssp. indica, MapMan bin assignment (PLAZA 5.0)

Identifier: 16.11.5.5
Parent bin: RNA processing > organelle machinery > post-transcriptional gene expression regulation

Genes assigned to this bin (1):
- OsR498G0305795600.01
